A KEGG organism pathway
Organism: Mammaliicoccus fleurettii (Prokaryotes > Bacteria > Bacilli > Mammaliicoccus)
The steps and any description are KEGG's general ones. This genome's genes are matched to them by orthology.

Reactions:
- 3-[(3aS,4S,5R,7aS)-5-Hydroxy-7a-methyl-1-oxooctahydro-1H-inden-4-yl]-3-oxopropanoyl-CoA => Acetyl-CoA + (3aS,4S,5R,7aS)-5-Hydroxy-7a-methyl-1-oxooctahydro-1H-indene-4-carboxyl-CoA. 3-[(3aS,4S,5R,7aS)-5-Hydroxy-7a-methyl-1-oxooctahydro-1H-inden-4-yl]-3-oxopropanoyl-CoA + CoA <=> (3aS,4S,5R,7aS)-5-Hydroxy-7a-methyl-1-oxooctahydro-1H-indene-4-carboxyl-CoA + Acetyl-CoA (R13479, EC 2.3.1.16). Catalysed by acetyl-CoA acyltransferase: FOB90_06540.
- 9-Carboxy-6-methyl-3,7-dioxononanoyl-CoA => Acetyl-CoA + 7-Carboxy-4-methyl-5-oxoheptanoyl-CoA. 9-Carboxy-6-methyl-3,7-dioxononanoyl-CoA + CoA <=> 7-Carboxy-4-methyl-5-oxoheptanoyl-CoA + Acetyl-CoA (R13483, EC 2.3.1.16). Catalysed by acetyl-CoA acyltransferase: FOB90_06540.
- 3,24-Dioxocholest-4-en-26-oyl-CoA => Propanoyl-CoA + 3-Oxochol-4-en-24-oyl-CoA. 3,24-Dioxocholest-4-en-26-oyl-CoA + CoA <=> 3-Oxochol-4-en-24-oyl-CoA + Propanoyl-CoA (R13467, EC 2.3.1.16). Catalysed by acetyl-CoA acyltransferase: FOB90_06540.
- 3,22-Dioxochol-4-en-24-oyl-CoA => Acetyl-CoA + 3-Oxopregnene-20-carboxyl-CoA. 3,22-Dioxochol-4-en-24-oyl-CoA + CoA <=> 3-Oxopregnene-20-carboxyl-CoA + Acetyl-CoA (R13471, EC 2.3.1.16). Catalysed by acetyl-CoA acyltransferase: FOB90_06540.

Name of this pathway: Steroid degradation - Mammaliicoccus fleurettii
KEGG pathway sff00984
Class: Metabolism > Xenobiotics biodegradation and metabolism
